EMBL GEMs Myroides injenensis M09 0166: Energy Metabolism
Organism: Myroides injenensis M09 0166
5 reactions and 2 genes.
The model file names no subsystems; reactions are grouped by the subsystem or pathway that their identifiers have in BiGG, VMH, KEGG or MetaCyc, so a group may be only a fragment of its pathway.

1. Quinon:iron(III) oxidoreductase
   2 Fe3+ [extracellular space] + Ubiquinol [cytosol] → 2 Fe2+ [extracellular space] + 2 H+ [extracellular space] + Ubiquinone [cytosol]

2. Ferredoxin NADPH linked hydrogenase
   2 H2 + Nicotinamide adenine dinucleotide phosphate + Ferredoxin (oxidized form 4:2) ⇌ 3 H+ + Nicotinamide adenine dinucleotide phosphate - reduced + Ferredoxin (reduced form 4:2)  (cytosol)

3. NADH dehydrogenase
   3 H+ [cytosol] + Nicotinamide adenine dinucleotide - reduced [cytosol] + Ubiquinone [cytosol] → Nicotinamide adenine dinucleotide [cytosol] + 2 H+ [extracellular space] + Ubiquinol [cytosol]
   Genes: WP_010251629.1

4. Cytochrome b Cytochrome c electron transfer
   Ferrocytochrome c C42H53FeN8O6S2 + Ferricytochrome c ⇌ Ferricytochrome b + Ferrocytochrome C  (cytosol)
   Genes: WP_026038731.1

5. Cytochrome b Menaquinone oxidoreductase
   Menaquinol 8 [cytosol] + 2 Ferricytochrome b [cytosol] → Menaquinone 8 [cytosol] + 2 H+ [periplasm] + 2 Ferrocytochrome c C42H53FeN8O6S2 [cytosol]